Organism: Acer truncatum
Source: MapMan bin assignment (PLAZA 5.0)

Genes assigned to this bin (4):
Atru.chr10.2157, Atru.chr12.1791, Atru.chr4.2019, Atru.chr5.1767

MapMan bin: Multi-process regulation > Rop-GTPase regulatory system > ROP GTPase effector activities > GTPase effector (RIC)
Identifier: 27.4.5.2
Parent bin: Multi-process regulation > Rop-GTPase regulatory system > ROP GTPase effector activities
